Heme O biosynthesis in Phytoactinopolyspora mesophila

Class: Porphyrin-containing compound metabolism. Proteins placed by automatic annotation (unreviewed entries).

Sub-pathway: heme O from protoheme
Step 1 of 1: heme o synthase (EC 2.5.1.141). Genes: ctaB (F7O44_00595, A0A7K3LX31)
  heme b + (2E,6E)-farnesyl diphosphate + H2O = Fe(II)-heme o + diphosphate [RHEA:28070]
